A KEGG organism pathway
Organism: Gluconobacter frateurii (Prokaryotes > Bacteria > Alphaproteobacteria > Gluconobacter)
The steps and any description are KEGG's general ones. This genome's genes are matched to them by orthology.

Reactions
* Formaldehyde => Formate. Formaldehyde + NAD+ + H2O <=> Formate + NADH + H+ (R00604, EC 1.2.1.46). Catalysed by glutathione-independent formaldehyde dehydrogenase: fdhA (MKW11_09315).
* Chloroacetaldehyde => Chloroacetic acid. Chloroacetaldehyde + NAD+ + H2O <=> Chloroacetic acid + NADH + H+ (R05286, EC 1.2.1.3). Catalysed by aldehyde dehydrogenase (NAD+): MKW11_12730, MKW11_12820.
* Chloroacetic acid => Glycolate. Chloroacetic acid + H2O <=> Glycolate + Hydrochloric acid (R05287, EC 3.8.1.2). Catalysed by 2-haloacid dehalogenase: MKW11_12800.
* trans-3-Chloro-2-propene-1-ol => trans-3-Chloroallyl aldehyde. trans-3-Chloro-2-propene-1-ol + NAD+ <=> trans-3-Chloroallyl aldehyde + NADH + H+ (R05233, EC 1.1.1.1). Catalysed by S-(hydroxymethyl)glutathione dehydrogenase / alcohol dehydrogenase: MKW11_10450; alcohol dehydrogenase, propanol-preferring: adhP (MKW11_01720), MKW11_01725.
* trans-3-Chloroallyl aldehyde => trans-3-Chloroacrylic acid. trans-3-Chloroallyl aldehyde + H2O <=> trans-3-Chloroacrylic acid + 2 H+ (R05237, EC 1.2.1.3). Catalysed by aldehyde dehydrogenase (NAD+): MKW11_12730, MKW11_12820.
* cis-3-Chloro-2-propene-1-ol => cis-3-Chloroallyl aldehyde. cis-3-Chloro-2-propene-1-ol + NAD+ <=> cis-3-Chloroallyl aldehyde + NADH + H+ (R05234, EC 1.1.1.1). Catalysed by S-(hydroxymethyl)glutathione dehydrogenase / alcohol dehydrogenase: MKW11_10450; alcohol dehydrogenase, propanol-preferring: adhP, MKW11_01725.
* cis-3-Chloroallyl aldehyde => cis-3-Chloroacrylic acid. cis-3-Chloroallyl aldehyde + H2O <=> cis-3-Chloroacrylic acid + 2 H+ (R05238, EC 1.2.1.3). Catalysed by aldehyde dehydrogenase (NAD+): MKW11_12730, MKW11_12820.

Name of this pathway: Chloroalkane and chloroalkene degradation - Gluconobacter frateurii
KEGG pathway gfa00625
Class: Metabolism > Xenobiotics biodegradation and metabolism
